L-serine biosynthesis in Salinimicrobium sediminis

Class: Amino-acid biosynthesis. Proteins placed by automatic annotation (unreviewed entries).

Sub-pathway: L-serine from 3-phospho-D-glycerate
Step 1 of 3: phosphoglycerate dehydrogenase (EC 1.1.1.95); 2-oxoglutarate reductase (EC 1.1.1.399). Genes: SAMN06296241_2203 (A0A285X5P3)
  (2R)-3-phosphoglycerate + NAD(+) = 3-phosphooxypyruvate + NADH + H(+) [RHEA:12641]
  (R)-2-hydroxyglutarate + NAD(+) = 2-oxoglutarate + NADH + H(+) [RHEA:49612]
Step 2 of 3: phosphoserine transaminase (EC 2.6.1.52). Genes: serC (SAMN06296241_1768, A0A285X4H7)
  O-phospho-L-serine + 2-oxoglutarate = 3-phosphooxypyruvate + L-glutamate [RHEA:14329]
  4-(phosphooxy)-L-threonine + 2-oxoglutarate = (R)-3-hydroxy-2-oxo-4-phosphooxybutanoate + L-glutamate [RHEA:16573]
